# Polyamine metabolism > putrescine biosynthesis > plastidial/nuclear pathway

Organism: Solanum tuberosum
Source: MapMan bin assignment (PLAZA 5.0)

Polyamine metabolism > putrescine biosynthesis > plastidial/nuclear pathway > arginine decarboxylase (2):
- LOC102600980 (arginine decarboxylase)
- LOC102596487 (arginine decarboxylase)

Polyamine metabolism > putrescine biosynthesis > plastidial/nuclear pathway > agmatine iminohydrolase (1):
LOC102601245

Polyamine metabolism > putrescine biosynthesis > plastidial/nuclear pathway > N-carbamoylputrescine amidohydrolase (1):
- PGSC0003DMG400026336

Identifier: 8.1.1
Parent bin: Polyamine metabolism > putrescine biosynthesis
Child terms with annotated genes: Polyamine metabolism > putrescine biosynthesis > plastidial/nuclear pathway > arginine decarboxylase (2); Polyamine metabolism > putrescine biosynthesis > plastidial/nuclear pathway > agmatine iminohydrolase (1); Polyamine metabolism > putrescine biosynthesis > plastidial/nuclear pathway > N-carbamoylputrescine amidohydrolase (1)
